Organism: Occultella aeris. Proteins placed by automatic annotation (unreviewed entries).

Member: maltokinase (EC 2.7.1.175). Genes: glgB (HALOF300_03449, A0A7M4DMS2)
  D-maltose + ATP = alpha-maltose 1-phosphate + ADP + H(+) [RHEA:31915]

Pathway: glycogen biosynthesis (glycan biosynthesis) in Occultella aeris.
